Pathway: Homologous recombination - Candidatus Andeanibacterium colombiense
KEGG pathway acob03440
Organism: Candidatus Andeanibacterium colombiense (Prokaryotes > Bacteria > Alphaproteobacteria > Andeanibacterium)
Derived from the reference map by orthology, which does not show that the pathway is active here.
Class: Genetic Information Processing > Replication and repair

## Genes
- recJ (P0Y56_02340): single-stranded-DNA-specific exonuclease RecJ [K07462; EC 3.1.-.-]
- ssb (P0Y56_13315): single-stranded DNA-binding protein [K03111]
- recF (P0Y56_14250): DNA replication/repair protein RecF [K03629]
- P0Y56_03975: recombination protein O N-terminal domain-containing protein [K03584]
- recR (P0Y56_05060): recombination mediator RecR [K06187]
- recA (P0Y56_03350): recombinase RecA [K03553]
- polA (P0Y56_11730): DNA polymerase I [K02335; EC 2.7.7.7]
- ruvA (P0Y56_08125): Holliday junction branch migration protein RuvA [K03550]
- ruvB (P0Y56_08115): Holliday junction branch migration DNA helicase RuvB [K03551; EC 5.6.2.4]
- ruvC (P0Y56_11880): crossover junction endodeoxyribonuclease RuvC [K01159; EC 3.1.21.10]
- recG (P0Y56_00820): ATP-dependent DNA helicase RecG [K03655; EC 5.6.2.4]
- dnaE (P0Y56_00855): DNA polymerase III subunit alpha [K02337; EC 2.7.7.7]
- dnaN (P0Y56_02955): DNA polymerase III subunit beta [K02338; EC 2.7.7.7]
- P0Y56_00100: DNA polymerase III subunit gamma/tau [K02343; EC 2.7.7.7]
- P0Y56_09825: DNA polymerase III subunit delta [K02340; EC 2.7.7.7]
- P0Y56_01570: DNA polymerase III subunit delta' [K02341; EC 2.7.7.7]
- P0Y56_09415: 3'-5' exonuclease [K02342; EC 2.7.7.7]
- dnaQ (P0Y56_10610): DNA polymerase III subunit epsilon [K02342; EC 2.7.7.7]
- P0Y56_16700: DNA polymerase III subunit chi [K02339; EC 2.7.7.7]
- P0Y56_04695: primosomal protein N' [K04066; EC 5.6.2.4]
